Organism: Neokomagataea tanensis. Proteins placed by automatic annotation (unreviewed entries).

Sub-pathway: malonyl-CoA from acetyl-CoA
Step 1 of 1: biotin carboxylase (EC 6.3.4.14). Genes: accC (D5366_06930, A0A4Y6V935), accC (D5366_10040, A0A4Y6VAV0)
  N(6)-biotinyl-L-lysyl-[protein] + hydrogencarbonate + ATP = N(6)-carboxybiotinyl-L-lysyl-[protein] + ADP + phosphate + H(+) [RHEA:13501]
Step 1 of 1: acetyl-CoA carboxytransferase (EC 2.1.3.15). Genes: accD (D5366_03560, A0A4Y6V727), accA (D5366_05795, A0A4Y6VB10)
  N(6)-carboxybiotinyl-L-lysyl-[protein] + acetyl-CoA = N(6)-biotinyl-L-lysyl-[protein] + malonyl-CoA [RHEA:54728]

Pathway: malonyl-CoA biosynthesis (lipid metabolism) in Neokomagataea tanensis.
